One subsystem of Roseitalea-porphyridii (paromita98/RECONSTRUCTION-OF-GENOME-SCALE-METABOLIC-MODEL), a genome-scale metabolic model of Roseitalea porphyridii: 3 reactions and 2 genes.

1. (R)-S-Lactoylglutathione hydrolase, EC 3.1.2.6, 3.1.2.8
   H2O + (R)-S-Lactoylglutathione -> H+ + GSH + D-Lactate  (cytosol)
   Genes: NZ_CP036532_1_121202_120447 or NZ_CP036532_1_2807967_2807344

2. (R)-S-Lactoylglutathione methylglyoxal-lyase (isomerizing), EC 4.4.1.5
   (R)-S-Lactoylglutathione <-> GSH + 2-Oxopropanal  (cytosol)

3. S-(2-Hydroxyacyl)glutathione hydrolase, EC 3.1.2.6, 3.1.2.8
   H2O + S-(2-Hydroxyacyl)glutathione -> GSH + 2-Hydroxy carboxylate  (cytosol)
   Genes: NZ_CP036532_1_121202_120447 or NZ_CP036532_1_2807967_2807344

Subsystem: methylglyoxal degradation I